RNA biosynthesis > RNA polymerase II-dependent transcription
Brassica napus, MapMan bin assignment (PLAZA 5.0)

Identifier: 15.3
Parent bin: RNA biosynthesis
Child terms with annotated genes: RNA biosynthesis > RNA polymerase II-dependent transcription > RNA polymerase-II assembly and nuclear import (17); RNA biosynthesis > RNA polymerase II-dependent transcription > RNA polymerase-II phosphorylation/dephosphorylation (34); RNA biosynthesis > RNA polymerase II-dependent transcription > transcription initiation (118); RNA biosynthesis > RNA polymerase II-dependent transcription > transcription co-activation (285); RNA biosynthesis > RNA polymerase II-dependent transcription > transcription elongation (59); RNA biosynthesis > RNA polymerase II-dependent transcription > transcription termination (49); RNA biosynthesis > RNA polymerase II-dependent transcription > upstream transcription pausing (6)

RNA biosynthesis > RNA polymerase II-dependent transcription > RNA polymerase-II assembly and nuclear import (17):
C07p41490, A01p13130, A02p39030, C04p19130, C03p83720, A01p27480, A05p14350, C04p27080, C02p58640, A03p44220, C03p54610, A06p36990, C01p35320, A04p09170, A03p66580, C01p15820, C04p43130

RNA biosynthesis > RNA polymerase II-dependent transcription > RNA polymerase-II phosphorylation/dephosphorylation (34):
- A10p25920
- C09p65000
- C03p14660
- C01p13560
- A02p43590
- C02p63710
- C03p00530
- C07p51300
- C02p45910
- A03p52860
- A03p00370
- C03p61210
- A08p14450
- A02p28870
- A01p11470
- C07p29640
- C01p15610
- A03p05240
- C09p49840
- A01p31380
- C01p39970
- C07p27960
- A10p27300
- A01p12960
- A06p31760
- A03p12450
- C03p06030
- C09p67150
- A08p15030
- C03p82560
- A06p45950
- A06p46720
- A10p16170
- C03p83130

RNA biosynthesis > RNA polymerase II-dependent transcription > transcription initiation (118):
A01p11180 A01p11190 A01p11570 A01p15810 A01p20290 A02p05570 A02p13280 A02p15760 A02p19980 A02p26370 A02p38680 A03p23330 A03p29830 A03p36480 A03p37630 A03p48780 A03p48800 A03p55290 A03p60360 A04p14500 A04p15700 A05p02370 A05p13320 A05p31690 A05p37000
A06p14370 A06p15900 A06p29470 A06p37400 A07p07940 A07p20760 A07p21500 A07p28790 A07p33580 A07p39550 A08p19060 A08p21460 A08p25430 A08p30430 A08p30590 A08p32850 A08p35650 A08p36590 A08p37430 A09p05360 A09p07060 A09p26740 A09p45330 A09p47280 A09p60120
A09p66400 A10p01840 A10p06010 A10p16300 A10p28480 A10p28850 BNapus_Darmor_BZH_scaffold_149p00010 BNapus_Darmor_BZH_scaffold_38p02380 C01p13220 C01p13230 C01p13650 C01p19760 C01p25440 C01p52760 C02p00810 C02p03450 C02p12820 C02p26210 C02p32680 C02p41910 C02p44430 C02p50430 C02p58190 C03p27860 C03p36090
C03p45620 C03p75380 C03p88490 C04p02810 C04p05170 C04p48400 C04p62470 C05p01820 C05p05490 C05p16610 C05p18210 C05p29530 C05p48090 C06p07570 C06p19750 C06p21110 C06p32560 C06p40130 C06p47790 C07p10080 C07p40950 C07p46870 C07p46890 C07p53590 C07p58230
C08p00480 C08p01730 C08p03080 C08p15410 C08p18320 C08p18540 C08p27520 C08p28500 C08p29510 C08p43560 C08p50560 C09p05840 C09p07910 C09p33830 C09p35140 C09p51340 C09p68750 C09p69190

RNA biosynthesis > RNA polymerase II-dependent transcription > transcription co-activation (285):
C06p46750, C09p09450, C06p09920, A09p39560, C03p02510, C09p71560, BNapus_Darmor_BZH_scaffold_273p00080, A07p39800, C01p07220, A05p38980, C02p29880, C04p23290, C05p45820, C05p42110, A03p02790, A08p33240, A03p00930, A06p03250, C08p00190, A09p17330, A06p00280, A04p05170, A07p00860, A06p13370, A09p09350,
A01p06560, C07p20490, C05p15830, A10p01370, A10p31030, A10p10210, A06p12360, A05p39800, A02p27680, A09p35000, A09p45940, C09p12590, A05p17440, A05p28360, A09p40080, C06p23970, A09p31950, C05p24920, A08p27060, A04p05210, A04p18790, C03p43860, C05p62540, A09p08280, A08p10580,
C02p00910, C09p03480, C03p14210, A01p32510, C06p15980, C04p42890, A03p62370, C07p02830, BNapus_Darmor_BZH_scaffold_188p00090, A02p37660, A08p12210, A08p36620, C08p14950, A03p60750, C05p22460, C03p11480, C07p16100, A02p25250, C08p01620, C03p92020, A03p36800, C07p39300, C07p58630, A03p02810, A05p40480,
A07p02670, A05p04440, A03p45310, C04p24690, C03p92830, C01p40150, C04p14790, A03p12120, C07p47860, C07p04970, A06p30110, C07p17530, A09p26100, A08p03250, C03p92210, C09p24010, C07p24200, C03p87970, C03p39210, A02p35490, A07p13940, C09p00390, A06p38190, C04p37940, C06p15670,
C05p14630, C02p04670, A08p18490, C05p54470, A08p31500, A05p17530, C01p07610, A07p38580, A08p01030, A01p04100, C02p40060, A09p61210, A06p48030, C06p02790, A09p10610, A09p66890, C08p44780, C09p30960, BNapus_Darmor_BZH_scaffold_133p00040, A10p32710, A01p06840, A03p65660, A09p41530, BNapus_Darmor_BZH_scaffold_119p00050, A07p10460,
C03p03210, C06p48070, A04p16850, A07p08820, A09p11620, A10p17030, C05p57310, C05p59580, C08p50690, A06p11780, A06p41160, A03p32180, C06p15910, A01p42060, BNapus_Darmor_BZH_scaffold_38p01960, A09p08370, A01p31500, A09p10390, C04p24700, C09p33120, A03p09900, C03p58840, C07p33640, C03p72840, C05p14010,
C01p26480, C09p73550, A06p33500, C09p13660, A05p42820, A05p38410, C02p59830, A07p35900, C09p64660, C05p58010, C07p36160, A09p03280, A05p36090, C05p01350, A07p16480, C06p16090, C05p13980, A03p36220, C09p32950, C09p10920, A08p01190, A10p32880, A09p24080, A01p02660, C05p24330,
A08p00600, A01p08370, C05p58840, C07p38400, A08p09140, C03p01200, C02p54210, A02p00670, A03p02180, C01p02960, A01p11990, C08p28130, C06p05380, C04p00340, A10p20230, C01p44990, A02p05910, C02p02780, A07p01370, A07p13030, A08p14740, A09p00470, A09p24890, C07p36500, A06p39040,
C03p87650, C04p54090, C06p15780, C02p02180, A05p45050, C05p03100, C07p24000, C07p19480, A09p06280, C06p10250, C06p10460, A09p25980, A07p18760, A02p36890, A05p00020, C07p13680, A09p60370, C03p06380, C07p08830, A03p47520, A07p16310, C09p09360, C02p56740, A01p35430, C05p30430,
A08p18610, C06p10270, A02p38960, A05p17670, C02p56750, C08p17290, A05p44570, C02p55940, C04p51430, C03p52890, C01p09410, A06p46510, A02p37650, C09p56130, A10p25570, C07p60000, A05p27250, C09p73810, A06p00260, C09p06950, C08p39210, C03p62960, C07p28700, A05p31460, A09p04130,
A08p16930, A05p17570, C02p43760, A07p11620, A02p39940, C03p89560, A10p03380, A06p39790, C02p54270, C09p56820, C08p43860, C07p57250, C07p25690, A02p17980, A06p41490, C01p14250, A09p56260, C03p56160, C05p45830, BNapus_Darmor_BZH_scaffold_97p00380, C09p54140, C09p04350, C04p37870, C08p34050, A03p05470,
C03p44510, A08p37600, C09p75160, C09p12330, C01p04460, C09p04340, A03p49800, A06p43310, A03p59200, A09p04140

RNA biosynthesis > RNA polymerase II-dependent transcription > transcription elongation (59):
A03p27780, C05p40480, C03p04450, C06p39050, C02p61390, C02p17460, A05p07490, A09p34060, C04p08970, A04p13130, C03p22230, A03p27980, A03p44780, A09p07230, C08p16350, A02p42940, A06p03820, A03p21380, C09p63420, A03p03980, A01p29850, C04p14870, C07p04450, C02p17450, C09p74080,
A05p11380, C03p89080, A09p62650, C06p04260, A02p41460, A05p38080, C03p55630, A02p13220, A01p08330, A08p32230, C03p33860, A07p02330, C09p38130, C08p46210, C01p09370, C02p62880, C09p08080, C04p46880, A09p28870, A05p26080, A03p19040, C05p56870, A10p24610, C09p36690, C03p33510,
A08p19540, C01p37700, C05p31540, A07p32820, C02p21400, A10p33120, C04p25600, C03p25250, A03p68920

RNA biosynthesis > RNA polymerase II-dependent transcription > transcription termination (49):
A01p32120 A03p17410 C06p21600 C07p16470 C02p50590 A03p32550 A05p42910 C09p46490 A06p17370 C09p05350 C03p41030 A09p40800 C03p21060 C03p39630 A09p60750 C07p20090 C03p20590 A07p10880 A08p25240 C01p14440 A05p11520 C05p23190 BNapus_Darmor_BZH_scaffold_133p00060 A10p04820 A09p04960
C05p27920 BNapus_Darmor_BZH_scaffold_78p00940 C03p75600 C03p20550 C03p75770 C05p49770 C04p14990 C09p03540 C08p44330 A06p38000 A09p37130 A03p18020 C03p39610 C04p43920 A03p32530 C05p04510 A03p28550 C02p44450 C03p21590 C06p19720 C05p62640 A03p33730 C07p40200 C06p38070

RNA biosynthesis > RNA polymerase II-dependent transcription > upstream transcription pausing (6):
- C07p42300
- A06p36230
- A10p26320
- A04p19850
- C09p65430
- C04p55580
